Selenocysteinyl-tRNA(Sec) biosynthesis in Saccharomonospora glauca K62

Class: Aminoacyl-tRNA biosynthesis. Proteins placed by automatic annotation (unreviewed entries).

Sub-pathway: L-seryl-tRNA(Sec) from L-serine and tRNA(Sec)
Step 1 of 1: serine--tRNA ligase (EC 6.1.1.11). Genes: serS (SacglDRAFT_00185, I1CWS4)
  tRNA(Sec) + L-serine + ATP = L-seryl-tRNA(Sec) + AMP + diphosphate + H(+) [RHEA:42580]
  tRNA(Ser) + L-serine + ATP = L-seryl-tRNA(Ser) + AMP + diphosphate + H(+) [RHEA:12292]

Sub-pathway: selenocysteinyl-tRNA(Sec) from L-seryl-tRNA(Sec) (bacterial route)
Step 1 of 1: L-seryl-tRNA(Sec) selenium transferase (EC 2.9.1.1). Genes: selA (SacglDRAFT_01927, I1D1L2)
  L-seryl-tRNA(Sec) + selenophosphate + H(+) = L-selenocysteinyl-tRNA(Sec) + phosphate [RHEA:22728]
